Lipopolysaccharide Biosynthesis / Recycling in Chitinibacter tainanensis DSM 15459
Subsystem of EMBL GEMs Chitinibacter tainanensis DSM 15459, a genome-scale metabolic model of Chitinibacter tainanensis DSM 15459. It holds 44 reactions and 32 genes.
The model file names no subsystems; reactions are grouped by the subsystem or pathway that their identifiers have in BiGG, VMH, KEGG or MetaCyc, so a group may be only a fragment of its pathway.

- D-Arabinose 5-phosphate + H2O + Phosphoenolpyruvate -> 3-Deoxy-D-manno-octulosonate 8-phosphate + Phosphate in the cytosol. 3-deoxy -D-manno-octulosonic -acid 8-phosphate synthase (EC 2.5.1.55), encoded by WP_028449326.1.
- H2O + 3-Deoxy-D-manno-octulosonate 8-phosphate -> 3-Deoxy-D-manno-2-octulosonate + Phosphate in the cytosol. 3-deoxy-manno-octulosonate-8-phosphatase (EC 3.1.3.45), encoded by WP_028448728.1.
- CTP + 3-Deoxy-D-manno-2-octulosonate -> CMP-3-deoxy-D-manno-octulosonate + Diphosphate in the cytosol. 3-deoxy-manno-octulosonate cytidylyltransferase (EC 2.7.7.38), encoded by WP_028449076.1.
- CMP-3-deoxy-D-manno-octulosonate + 2,3,2'3'-Tetrakis(beta-hydroxymyristoyl)-D-glucosaminyl-1,6-beta-D-glucosamine 1,4'-bisphosphate -> CMP + H+ + KDO-lipid IV(A) in the cytosol. 3-deoxy-D-manno-octulosonic acid transferase (EC 2.4.99.12), encoded by WP_028450390.1.
- CMP-3-deoxy-D-manno-octulosonate + KDO-lipid IV(A) -> CMP + H+ + KDO(2)-lipid IV(A) in the cytosol. 3-deoxy-D-manno-octulosonic acid transferase (EC 2.4.99.13), encoded by WP_028450390.1.
- Dodecanoyl-ACP (n-C12:0ACP) + KDO(2)-lipid IV(A) -> Acyl carrier protein + KDO(2)-lipid IV(A) with laurate in the cytosol. Endotoxin Synthesis (lauroyl transferase) (EC 2.3.1.241), encoded by WP_028450262.1.
- (R)-3-Hydroxytetradecanoyl-[acyl-carrier protein] + UDP-N-acetyl-D-glucosamine <-> Acyl carrier protein + UDP-3-O-(3-hydroxytetradecanoyl)-N-acetylglucosamine in the cytosol. UDP-N-acetylglucosamine acyltransferase (EC 2.3.1.129), encoded by WP_028448946.1 or (WP_028448946.1 and WP_028449818.1).
- H2O + UDP-3-O-(3-hydroxytetradecanoyl)-N-acetylglucosamine -> Acetate + UDP-3-O-(3-hydroxytetradecanoyl)-D-glucosamine in the cytosol. UDP-3-O-acetylglucosamine deacetylase (EC 3.5.1.108), encoded by WP_028450227.1.
- (R)-3-Hydroxytetradecanoyl-[acyl-carrier protein] + UDP-3-O-(3-hydroxytetradecanoyl)-D-glucosamine -> Acyl carrier protein + H+ + UDP-2,3-bis(3-hydroxytetradecanoyl)glucosamine in the cytosol. UDP-3-O-(3-hydroxymyristoyl)glucosamine acyltransferase (EC 2.3.1.191), encoded by WP_034618705.1.
- 2,3-Bis(3-hydroxytetradecanoyl)-beta-D-glucosaminyl 1-phosphate + UDP-2,3-bis(3-hydroxytetradecanoyl)glucosamine -> H+ + Lipid A Disaccharide + UDP in the cytosol. Lipid A disaccaride synthase (EC 2.4.1.182), encoded by WP_034618713.1.
- ATP + Lipid A Disaccharide -> ADP + H+ + 2,3,2'3'-Tetrakis(beta-hydroxymyristoyl)-D-glucosaminyl-1,6-beta-D-glucosamine 1,4'-bisphosphate in the cytosol. Tetraacyldisaccharide 4'kinase (EC 2.7.1.130), encoded by WP_034618955.1.
- H2O + UDP-2,3-bis(3-hydroxytetradecanoyl)glucosamine -> 2 H+ + 2,3-Bis(3-hydroxytetradecanoyl)-beta-D-glucosaminyl 1-phosphate + UMP in the cytosol. UDP-sugar hydrolase (EC 3.6.1.54), encoded by WP_051258750.1.
- KDO(2)-lipid IV(A) with laurate + Myristoyl-ACP (n-C14:0ACP) -> Acyl carrier protein + KDO(2)-lipid (A) in the cytosol. Endotoxin Synthesis (myristoyl transferase) (EC 2.3.1.243), no gene assigned.
- ADP-L-glycero-D-manno-heptose + KDO(2)-lipid (A) -> ADP + H+ + Heptosyl-kdo2-lipidA in the cytosol. Heptosyltransferase I (LPS core synthesis) (EC 2.4), encoded by WP_084414681.1.
- ADP-L-glycero-D-manno-heptose + Heptosyl-kdo2-lipidA -> ADP + H+ + Heptosyl-heptosyl-kdo2-lipidA in the cytosol. Heptosyltransferase II (LPS core synthesis) (EC 2), encoded by WP_051258894.1.
- Heptosyl-heptosyl-kdo2-lipidA + UDPglucose -> H+ + UDP + Glucosyl-heptosyl-heptosyl-kdo2-lipidA in the cytosol. Glucosyltransferase (LPS core synthesis) (glucosyl-(1->4Hep1)-heptosyl-(1->3)-heptosyl-(1->5)-kdo2-lipidA), encoded by WP_028450223.1.
- ADP-L-glycero-D-manno-heptose + Glucosyl-heptosyl-heptosyl-kdo2-lipidA -> ADP + H+ + Heptosyl-glucosyl-heptosyl-heptosyl-kdo2-lipidA in the cytosol. Heptosyltransferase (LPS core synthesis) (heptosyl-(1->3Hep2)-glucosyl-(1->4Hep1)-heptosyl-(1->3)-heptosyl-(1->5)-kdo2-lipidA), no gene assigned.
- ATP [cytosol] + H2O [cytosol] + Heptosyl-glucosyl-heptosyl-heptosyl-kdo2-lipidA [cytosol] -> ADP [cytosol] + H+ [cytosol] + Phosphate [cytosol] + Heptosyl-glucosyl-heptosyl-heptosyl-kdo2-lipidA [periplasm]. Geobacter metallireucens modelified lipid A transport via ABC system (periplasm), encoded by WP_028448928.1.
- Undecaprenyl phosphate-4-amino-4-deoxy-L-arabinose + Heptosyl-glucosyl-heptosyl-heptosyl-kdo2-lipidA -> Undecaprenyl phosphate + 4-Amino-4-deoxy-L-arabinose modified core oligosaccharide lipid A (G. metallireducens, variant 1) in the periplasm. 4-amino-4-deoxy-L-arabinotransferase (LPS lipid A modification, periplasmic face of membrane)), encoded by WP_084414623.1.
- ATP [cytosol] + H2O [cytosol] + 4-Amino-4-deoxy-L-arabinose modified core oligosaccharide lipid A (G. metallireducens, variant 1) [periplasm] -> ADP [cytosol] + H+ [cytosol] + Phosphate [cytosol] + 4-Amino-4-deoxy-L-arabinose modified core oligosaccharide lipid A (G. metallireducens, variant 1) [extracellular space]. G. metallireducens core lipid A transport via ABC system (periplasm to extracellular), no gene assigned.
- Undecaprenyl phosphate [periplasm] -> Undecaprenyl phosphate [cytosol]. Undecaprenyl phosphate transport (cytoplasm to periplasm), no gene assigned.
- Undecaprenyl phosphate + UDPgalactose -> UMP + Undecaprenyl-diphosphate-galactose in the cytosol. Galactosyltransferase LPS O antigen biosynthesis, no gene assigned.
- DTDP-L-rhamnose + Undecaprenyl-diphosphate-galactose -> DTDP + H+ + Undecaprenyl-diphosphate-galactose-rhamnose in the cytosol. Rhamnosyl transferase LPS O antigen biosynthesis, no gene assigned.
- GDP-D-mannose + Undecaprenyl-diphosphate-galactose-rhamnose -> GDP + H+ + Undecaprenyl-diphosphate-galactose-rhamnose-mannose in the cytosol. Mannosyl transferase LPS O antigen biosynthesis, no gene assigned.
- Undecaprenyl-diphosphate-galactose-rhamnose-mannose + CDP-abequose -> CDP + H+ + Undecaprenyl diphosphate galactose-rhamnose-mannose-abequose in the cytosol. Abequosyl transferase LPS O antigen biosynthesis, no gene assigned.
- Undecaprenyl phosphate + Uridine 5''-diphospho-{beta}-4-deoxy-4-formamido-L-arabinose -> Undecaprenyl phosphate-4-amino-4-formyl-L-arabinose + UDP in the cytosol. Undecaprenyl phosphate-L-Ara4FN transferase, encoded by WP_028448700.1 or WP_034619617.1.
- H2O + Undecaprenyl phosphate-4-amino-4-formyl-L-arabinose -> Formate + Undecaprenyl phosphate-4-amino-4-deoxy-L-arabinose in the cytosol. Undecaprenyl phosphate-L-Ara4FN formylase, encoded by WP_028450029.1.
- Undecaprenyl phosphate-4-amino-4-deoxy-L-arabinose [cytosol] -> Undecaprenyl phosphate-4-amino-4-deoxy-L-arabinose [periplasm]. Transport (cytoplasm to periplasm), no gene assigned.
- ATP [cytosol] + H2O [cytosol] + KDO(2)-lipid (A) [cytosol] -> ADP [cytosol] + H+ [cytosol] + Phosphate [cytosol] + KDO(2)-lipid (A) [periplasm]. Lipid A transport via ABC system (periplasm), encoded by WP_028448928.1 or WP_028450224.1.
- ATP [cytosol] + H2O [cytosol] + KDO(2)-lipid (A) [periplasm] -> ADP [cytosol] + H+ [cytosol] + Phosphate [cytosol] + KDO(2)-lipid (A) [extracellular space]. Lipid A transport via ABC system (periplasm to extracellular), no gene assigned.
- H+ + Hexadecanoate (n-C16:0) + KDO(2)-lipid (A) -> H2O + Hepta-acylated KDO(2)-lipid (A) in the extracellular space. Lipid A:hexadecanoate transferase (n-C16:0) (extracellular membrane), encoded by WP_084414670.1.
- Cis-hexadec-9-enoyl-[acyl-carrier protein] (n-C16:1) + KDO(2)-lipid IV(A) -> Acyl carrier protein + KDO(2)-lipid IV(A) with palmitoleoyl in the cytosol. Endotoxin Synthesis (palmitoleoyl ACP), encoded by WP_028450262.1 or WP_034619544.1.
- KDO(2)-lipid IV(A) with palmitoleoyl + Myristoyl-ACP (n-C14:0ACP) -> Acyl carrier protein + Cold adapted KDO(2)-lipid (A) in the cytosol. Endotoxin Synthesis (myristoyl transferase), no gene assigned.
- ATP [cytosol] + H2O [cytosol] + Cold adapted KDO(2)-lipid (A) [cytosol] -> ADP [cytosol] + H+ [cytosol] + Phosphate [cytosol] + Cold adapted KDO(2)-lipid (A) [periplasm]. Lipid (cold) A transport via ABC system (periplasm), encoded by WP_028450224.1.
- Cold adapted KDO(2)-lipid (A) [periplasm] -> Cold adapted KDO(2)-lipid (A) [extracellular space]. Cold lipid A transport via vector (periplasm to extracellular), no gene assigned.
- Core oligosaccharide lipid A + H+ + Hexadecanoate (n-C16:0) -> H2O + Hepta-acylated core oligosaccharide lipid A (E. coli) in the extracellular space. Core oligosaccharide lipid A:hexadecanoate transferase (n-C16:0) (extracellular membrane), encoded by WP_084414670.1.
- Sedoheptulose 7-phosphate -> D-Glycero-D-manno-heptose 7-phosphate in the cytosol. Sedoheptulose 7-phosphate isomerase (EC 5.3.1.28), encoded by WP_028448643.1 or WP_028449562.1.
- ATP + D-Glycero-D-manno-heptose 7-phosphate -> ADP + D-Glycero-D-manno-heptose 1,7-bisphosphate + H+ in the cytosol. D-glycero-D-manno-heptose 7-phosphate kinase, encoded by WP_028449780.1 or WP_051258715.1.
- D-Glycero-D-manno-heptose 1,7-bisphosphate + H2O -> D-Glycero-D-manno-heptose 1-phosphate + Phosphate in the cytosol. D-glycero-D-manno-heptose 1,7-bisphosphate phosphatase, encoded by WP_051258786.1.
- ATP + D-Glycero-D-manno-heptose 1-phosphate + H+ -> ADP-D-glycero-D-manno-heptose + Diphosphate in the cytosol. D-glycero-D-manno-hepose 1-phosphate adenyltransferase (EC 2.7.7.70), encoded by WP_028449780.1 or WP_051258715.1.
- ADP-D-glycero-D-manno-heptose -> ADP-L-glycero-D-manno-heptose in the cytosol. ADP-D-glycero-D-manno-heptose epimerase (EC 5.1.3.20), encoded by WP_028449048.1.
- NAD+ + UDP-D-glucuronate -> CO2 + NADH + UDP-4-keto-pyranose in the cytosol. UDP-glucuronate C-4'' decarboxylase (EC 1.1.1.305), encoded by WP_034619514.1 or WP_051258936.1.
- L-Glutamate + UDP-4-keto-pyranose <-> 2-Oxoglutarate + Uridine 5''-diphospho-{beta}-4-deoxy-4-amino-L-arabinose in the cytosol. UDP-4''-ketopentose:UDP-4-amino-4-deoxy-L-arabinose aminotransferase (EC 2.6.1.87), encoded by WP_028450030.1.
- 10-Formyltetrahydrofolate + Uridine 5''-diphospho-{beta}-4-deoxy-4-amino-L-arabinose -> H+ + 5,6,7,8-Tetrahydrofolate + Uridine 5''-diphospho-{beta}-4-deoxy-4-formamido-L-arabinose in the cytosol. UDP-L-Ara4N formyltransferase (EC 2.1.2.13), encoded by WP_034619514.1 or WP_051258936.1.